Organism: Sequoiadendron giganteum
Source: MapMan bin assignment (PLAZA 5.0)

VAMP7-group component (6):
SEGI_20197, SEGI_30609, SEGI_33430, SEGI_19070, SEGI_35709, SEGI_34611

YKT6-group component (1):
SEGI_02362

SEC22-group component (2):
SEGI_38037, SEGI_01821

MapMan bin: Vesicle trafficking > post-Golgi trafficking > target membrane fusion > membrane fusion complexes > R-type SNARE longin components
Identifier: 22.3.5.1.5
Parent bin: Vesicle trafficking > post-Golgi trafficking > target membrane fusion > membrane fusion complexes
Child terms with annotated genes: Vesicle trafficking > post-Golgi trafficking > target membrane fusion > membrane fusion complexes > R-type SNARE longin components > VAMP7-group component (6); Vesicle trafficking > post-Golgi trafficking > target membrane fusion > membrane fusion complexes > R-type SNARE longin components > YKT6-group component (1); Vesicle trafficking > post-Golgi trafficking > target membrane fusion > membrane fusion complexes > R-type SNARE longin components > SEC22-group component (2)
